GMP biosynthesis in Fulvimarina pelagi HTCC2506

Class: Purine metabolism. Proteins placed by automatic annotation (unreviewed entries).

Sub-pathway: GMP from XMP (L-Gln route)
Step 1 of 1: GMP synthase (glutamine-hydrolyzing) (EC 6.3.5.2). Genes: guaA (FP2506_12474, Q0G1K1)
  XMP + L-glutamine + ATP + H2O = GMP + L-glutamate + AMP + diphosphate + 2 H(+) [RHEA:11680]
